Glycogen biosynthesis in Rhynchosporium graminicola

Class: Glycan biosynthesis. Proteins placed by automatic annotation (unreviewed entries).

Member: glycogen(starch) synthase (EC 2.4.1.11). Genes: RCO7_09007 (A0A1E1JUE0)
  [(1->4)-alpha-D-glucosyl](n) + UDP-alpha-D-glucose = [(1->4)-alpha-D-glucosyl](n+1) + UDP + H(+) [RHEA:18549]
Other members. Genes: RCO7_07497 (A0A1E1LJ12)
